One subsystem of EMBL GEMs Ktedonobacter racemifer DSM 44963 SOSP1 21, a genome-scale metabolic model of Ktedonobacter racemifer DSM 44963 SOSP1 21: 13 reactions and 11 genes.
The model file names no subsystems; reactions are grouped by the subsystem or pathway that their identifiers have in BiGG, VMH, KEGG or MetaCyc, so a group may be only a fragment of its pathway.

reaction | equation | compartment | EC | gene rule | PMID
Acetylornithine deacetylase | N2-Acetyl-L-ornithine + H2O -> Acetate + L Ornithine | cytosol | 3.5.1.14, 3.5.1.16 | WP_083814833.1 | -
Ornithine transacetylase | N2-Acetyl-L-ornithine + L-Glutamate <-> N-Acetyl-L-glutamate + L Ornithine | cytosol | 2.3.1.35 | WP_083814566.1 | -
Arginase | L-Arginine + H2O -> Urea + L Ornithine | cytosol | 3.5.3.1 | WP_007908534.1 | -
D alanyl aminopeptidase | D-Alanyl-D-alanine + H2O -> 2 D-Alanine | extracellular space | 3.4.13.22 | WP_007904947.1 | -
Dihydroxy acid dehydratase  2 3 dihydroxy 3 methylpentanoate | (R)-2,3-Dihydroxy-3-methylpentanoate -> H2O + R 2 Oxo 3 methylpentanoate | cytosol | - | WP_007913892.1 | -
Isoleucine dehydrogenase | H2O + L-Isoleucine + NAD+ <-> H+ + NADH + Ammonium + R 2 Oxo 3 methylpentanoate | cytosol | 1.4.1.20, 1.4.1.9 | - | -
3 hydroxyisobutyrate dehydrogenase | NAD+ + 3-Hydroxy-2-methylpropanoate -> H+ + NADH + 2R 2 Methyl 3 oxopropanoate | cytosol | - | WP_007909961.1 | -
Imidazole glycerol 3 phosphate synthase | L-Glutamine + 5-[(5-phospho-1-deoxyribulos-1-ylamino)methylideneamino]-1-(5-phosphoribosyl)imidazole-4-carboxamide -> 5-Amino-1-(5-Phospho-D-ribosyl)imidazole-4-carboxamide + D-erythro-1-(Imidazol-4-yl)glycerol 3-phosphate + L-Glutamate + 2 H+ | cytosol | 2.4.2.-, 4.1.3.-, 4.3.2. | WP_007904519.1 | -
Imidazoleglycerol phosphate dehydratase | D-erythro-1-(Imidazol-4-yl)glycerol 3-phosphate + H+ -> H2O + 3-(Imidazol-4-yl)-2-oxopropyl phosphate | cytosol | 4.2.1.19 | - | -
Imidazolonepropionase | H2O + 4-Imidazolone-5-propanoate -> N-Formimidoyl-L-glutamate | cytosol | 3.5.2, 3.5.2.7 | WP_083814852.1 | -
Methylmalonate semialdehyde dehydrogenase  acylating | CoA + NAD+ + S Methylmalonate semialdehyde -> CO2 + NADH + Propanoyl-CoA | cytosol | - | WP_007914019.1 | -
Tryptophanase  L cysteine | L-Cysteine + H2O -> H+ + Hydrogen sulfide + Ammonium + Pyruvate | cytosol | 4.4.1.1, 4.4.1.28, 4.4.1.8 | WP_007911668.1 | -
2 keto 4 methylthiobutyrate transamination | L-Aspartate + 2-keto-4-methylthiobutyrate -> L-Methionine + Oxaloacetate | cytosol | - | WP_007906148.1 | -

Subsystem: Amino acids and related molecules